L-tryptophan biosynthesis in Aspergillus nomiae NRRL 13137

Class: Amino-acid biosynthesis. Proteins placed by automatic annotation (unreviewed entries).

Sub-pathway: L-tryptophan from chorismate
Step 4 of 5: indole-3-glycerol-phosphate synthase (EC 4.1.1.48); phosphoribosylanthranilate isomerase (EC 5.3.1.24); anthranilate synthase (EC 4.1.3.27). Genes: ANOM_010411 (A0A0L1IPS3)
  1-(2-carboxyphenylamino)-1-deoxy-D-ribulose 5-phosphate + H(+) = (1S,2R)-1-C-(indol-3-yl)glycerol 3-phosphate + CO2 + H2O [RHEA:23476]
  N-(5-phospho-beta-D-ribosyl)anthranilate = 1-(2-carboxyphenylamino)-1-deoxy-D-ribulose 5-phosphate [RHEA:21540]
  chorismate + L-glutamine = anthranilate + pyruvate + L-glutamate + H(+) [RHEA:21732]
Step 5 of 5: tryptophan synthase (EC 4.2.1.20). Genes: ANOM_010173 (A0A0L1IPE6), ANOM_006300 (A0A0L1J0P9)
  (1S,2R)-1-C-(indol-3-yl)glycerol 3-phosphate + L-serine = D-glyceraldehyde 3-phosphate + L-tryptophan + H2O [RHEA:10532]

Not placed at a step:
Other members. Genes: ANOM_009821 (A0A0L1IRS8)
